Complex: Predicted complex LRRC52-NETO1-NICOL1
Organism: Homo sapiens
Complex Portal accession: CPX-23730

Components:
NICOL1 (NELL2-interacting cell ontogeny regulator 1, UniProt Q5BLP8)
LRRC52 (Leucine-rich repeat-containing protein 52, UniProt Q8N7C0)
NETO1 (Neuropilin and tolloid-like protein 1, UniProt Q8TDF5)

hu.MAP: huMAP3_11618.1
Evidence: machine learning method evidence used in automatic assertion (ECO:0008004)